Organism: Ulvibacter litoralis. Proteins placed by automatic annotation (unreviewed entries).

Sub-pathway: (S)-malate from fumarate
Step 1 of 1: fumarate hydratase (EC 4.2.1.2). Genes: fumC (SAMN05421855_102375, A0A1G7F6V3)
  (S)-malate = fumarate + H2O [RHEA:12460]

Sub-pathway: oxaloacetate from (S)-malate (quinone route)
Step 1 of 1: malate dehydrogenase (quinone) (EC 1.1.5.4). Genes: mqo (SAMN05421855_105107, A0A1G7I5V4)
  (S)-malate + a quinone = a quinol + oxaloacetate [RHEA:46012]

Sub-pathway: isocitrate from oxaloacetate
Step 1 of 2: citrate synthase (unknown stereospecificity) (EC 2.3.3.16); citrate (Si)-synthase (EC 2.3.3.1). Genes: SAMN05421855_10157 (A0A1G7BWE9)
  oxaloacetate + acetyl-CoA + H2O = citrate + CoA + H(+) [RHEA:16845]
Step 2 of 2: aconitate hydratase (EC 4.2.1.3). Genes: SAMN05421855_103412 (A0A1G7GYX7)
  citrate = D-threo-isocitrate [RHEA:10336]

Sub-pathway: succinate from succinyl-CoA (ligase route)
Step 1 of 1: succinate--CoA ligase (ADP-forming) (EC 6.2.1.5); succinate--CoA ligase (GDP-forming) (EC 6.2.1.4). Genes: sucD (SAMN05421855_102470, A0A1G7FC93), sucC (SAMN05421855_10520, A0A1G7HZB7)
  succinate + ATP + CoA = succinyl-CoA + ADP + phosphate [RHEA:17661]
  GTP + succinate + CoA = succinyl-CoA + GDP + phosphate [RHEA:22120]

Pathway: tricarboxylic acid cycle (carbohydrate metabolism) in Ulvibacter litoralis.
